One subsystem of EMBL GEMs Xanthomonas fragariae, a genome-scale metabolic model of Xanthomonas fragariae: 106 reactions and 40 genes.
The model file names no subsystems; reactions are grouped by the subsystem or pathway that their identifiers have in BiGG, VMH, KEGG or MetaCyc, so a group may be only a fragment of its pathway.

- 1,2-Diacyl-sn-glycerol (ditetradecanoyl, n-C14:0) [periplasm] -> 1,2-Diacyl-sn-glycerol (ditetradecanoyl, n-C14:0) [cytosol]. 1,2 diacylglycerol transport via flipping (periplasm to cytoplasm, n-C14:0), no gene assigned.
- 1,2-Diacyl-sn-glycerol (ditetradec-7-enoyl, n-C14:1) [periplasm] -> 1,2-Diacyl-sn-glycerol (ditetradec-7-enoyl, n-C14:1) [cytosol]. 1,2 diacylglycerol transport via flipping (periplasm to cytoplasm, n-C14:1), no gene assigned.
- 1,2-Diacyl-sn-glycerol (dihexadec-9-enoyl, n-C16:1) [periplasm] -> 1,2-Diacyl-sn-glycerol (dihexadec-9-enoyl, n-C16:1) [cytosol]. 1,2 diacylglycerol transport via flipping (periplasm to cytoplasm, n-C16:1), no gene assigned.
- 1,2-Diacyl-sn-glycerol (dioctadec-11-enoyl, n-C18:1) [periplasm] -> 1,2-Diacyl-sn-glycerol (dioctadec-11-enoyl, n-C18:1) [cytosol]. 1,2 diacylglycerol transport via flipping (periplasm to cytoplasm, n-C18:1), no gene assigned.
- 2-Acyl-sn-glycero-3-phosphoethanolamine (n-C14:0) [periplasm] -> 2-Acyl-sn-glycero-3-phosphoethanolamine (n-C14:0) [cytosol]. 2-Acyl-sn-glycero-3-phosphoethanolamine (n-C14:0) transporter via facilitated diffusion (periplasm), no gene assigned.
- 2-Acyl-sn-glycero-3-phosphoethanolamine (n-C14:1) [periplasm] -> 2-Acyl-sn-glycero-3-phosphoethanolamine (n-C14:1) [cytosol]. 2-Acyl-sn-glycero-3-phosphoethanolamine (n-C14:1) transporter via facilitated diffusion (periplasm), no gene assigned.
- H+ [periplasm] + 2-Dehydro-D-gluconate [periplasm] -> H+ [cytosol] + 2-Dehydro-D-gluconate [cytosol]. 2DHGLCNkt tpp, no gene assigned.
- H+ [periplasm] + 3,4-Dihydroxybenzoate [periplasm] <-> H+ [cytosol] + 3,4-Dihydroxybenzoate [cytosol]. 3,4DHBZ1t LPAREN pp RPAREN, encoded by PD885_RS09200.
- H+ [periplasm] + 3-Oxoadipate [periplasm] <-> H+ [cytosol] + 3-Oxoadipate [cytosol]. 3OXOADPt LPAREN pp RPAREN, encoded by PD885_RS19610.
- H+ [periplasm] + 4-Hydroxyphenylacetate [periplasm] -> H+ [cytosol] + 4-Hydroxyphenylacetate [cytosol]. 4 hydroxyphenylacetate transport in via proton symport periplasm, encoded by WP_002804795.1.
- 4-Aminobutanoate [periplasm] + H+ [periplasm] -> 4-Aminobutanoate [cytosol] + H+ [cytosol]. 4-aminobutyrate transport in via proton symport (periplasm), encoded by PD885_RS04970.
- Acetate [periplasm] + H+ [periplasm] <-> Acetate [cytosol] + H+ [cytosol]. Acetate reversible transport via proton symport (periplasm), encoded by PD885_RS16615.
- Acetate [periplasm] + Sodium [periplasm] <-> Acetate [cytosol] + Sodium [cytosol]. Na+/Acetate symport (periplasm), encoded by PD885_RS18750.
- 2-Oxoglutarate [periplasm] + H+ [periplasm] <-> 2-Oxoglutarate [cytosol] + H+ [cytosol]. 2-oxoglutarate reversible transport via symport (periplasm), encoded by PD885_RS19610.
- ATP [cytosol] + H2O [cytosol] + D-Alanyl-D-alanine [periplasm] -> ADP [cytosol] + D-Alanyl-D-alanine [cytosol] + H+ [cytosol] + Phosphate [cytosol]. D-alanyl-D-alanine (DalaDala) transport via ABC system (periplasm), no gene assigned.
- L-Alanine [periplasm] + H+ [periplasm] -> L-Alanine [cytosol] + H+ [cytosol]. L-alanine transport in via proton symport (periplasm), encoded by cycA.
- Agmatine [cytosol] + L-Arginine [periplasm] <-> L-Arginine [cytosol] + Agmatine [periplasm]. Arginine/agmatine antiport (periplasm), encoded by PD885_RS01325.
- Arsenite [cytosol] + ATP [cytosol] + H2O [cytosol] -> ADP [cytosol] + H+ [cytosol] + Phosphate [cytosol] + Arsenite [periplasm]. Arsenite efflux via ATP hydrolysis (periplasm) (EC 3.6.3.16), no gene assigned.
- H+ [periplasm] + Arsenate [periplasm] <-> Arsenate [cytosol] + H+ [cytosol]. Arsenate reversible transport via symport (periplasm), encoded by PD885_RS09230.
- L-Aspartate [periplasm] + 2 H+ [periplasm] -> L-Aspartate [cytosol] + 2 H+ [cytosol]. Aspartate transport via proton symport (2 H) (periplasm), encoded by PD885_RS16615.
- L-Aspartate [periplasm] + H+ [periplasm] -> L-Aspartate [cytosol] + H+ [cytosol]. L-aspartate transport in via proton symport (periplasm), encoded by WP_002802475.1.
- Beta-Alanine [periplasm] + H+ [periplasm] -> Beta-Alanine [cytosol] + H+ [cytosol]. Beta-alanine transport in via proton symport (periplasm), encoded by cycA.
- H+ [periplasm] + Benzoate [periplasm] -> H+ [cytosol] + Benzoate [cytosol]. Benzoate transport in via proton symport (periplasm), encoded by PD885_RS16615.
- ATP [cytosol] + H2O [cytosol] + Cys-Gly [periplasm] -> ADP [cytosol] + Cys-Gly [cytosol] + H+ [cytosol] + Phosphate [cytosol]. L-Cysteinylglycine (Cys-Gly) transport via ABC system (periplasm), no gene assigned.
- Citrate [periplasm] + H+ [periplasm] -> Citrate [cytosol] + H+ [cytosol]. CITt kt, encoded by PD885_RS16680.
- CO2 [periplasm] <-> CO2 [cytosol]. CO2 transporter via diffusion (periplasm), spontaneous (no gene).
- ATP [cytosol] + H2O [cytosol] + Chromate [periplasm] -> ADP [cytosol] + H+ [cytosol] + Phosphate [cytosol] + Chromate [cytosol]. Chromate transport via ABC system (periplasm), encoded by cysT and cysW and PD885_RS17590 and PD885_RS17605.
- D-Alanine [periplasm] + H+ [periplasm] -> D-Alanine [cytosol] + H+ [cytosol]. D-alanine transport in via proton symport (periplasm), encoded by cycA.
- H+ [periplasm] + D-Serine [periplasm] -> H+ [cytosol] + D-Serine [cytosol]. D-serine transport in via proton symport (periplasm), encoded by cycA.
- Ethanol [periplasm] <-> Ethanol [cytosol]. Ethanol reversible transport via diffusion (periplasm), spontaneous (no gene).
- ATP [cytosol] + CoA [cytosol] + H+ [periplasm] + Isobutyrate [periplasm] -> AMP [cytosol] + H+ [cytosol] + Diphosphate [cytosol] + Isobutyryl-CoA [cytosol]. Fatty-acid--CoA ligase (isobutanoate transport via vectoral Co-A coupling), encoded by oleC.
- ATP [cytosol] + CoA [cytosol] + Butyrate (n-C4:0) [periplasm] + H+ [periplasm] -> AMP [cytosol] + Butanoyl-CoA [cytosol] + H+ [cytosol] + Diphosphate [cytosol]. Fatty-acid--CoA ligase (butanoate transport via vectoral Co-A coupling), encoded by oleC.
- GTP [cytosol] + H2O [cytosol] + Fe2+ [periplasm] -> Fe2+ [cytosol] + GDP [cytosol] + H+ [cytosol] + Phosphate [cytosol]. Iron (II) transport via ABC system (GTP) (periplasm), encoded by hflX.
- GTP [cytosol] + H2O [cytosol] + Fe3+ [periplasm] -> Fe3+ [cytosol] + GDP [cytosol] + H+ [cytosol] + Phosphate [cytosol]. Iron (III) transport via ABC system (GTP) (periplasm), encoded by hflX.
- ATP [cytosol] + Enterochelin [cytosol] + H2O [cytosol] -> ADP [cytosol] + H+ [cytosol] + Phosphate [cytosol] + Enterochelin [periplasm]. Enterochelin transport2 via ABC system periplasm, encoded by WP_002814210.1.
- Enterochelin [cytosol] + H+ [periplasm] -> H+ [cytosol] + Enterochelin [periplasm]. Enterochelin transport (secretion), encoded by PD885_RS12520.
- L-Fucose [periplasm] + H+ [periplasm] <-> L-Fucose [cytosol] + H+ [cytosol]. L-fucose transport via proton symport (periplasm), encoded by fucP.
- Fumarate [periplasm] + 2 H+ [periplasm] -> Fumarate [cytosol] + 2 H+ [cytosol]. Fumarate transport via proton symport (2 H) (periplasm), encoded by PD885_RS16615.
- ATP [cytosol] + H2O [cytosol] + Sn-Glycero-3-phosphoethanolamine [periplasm] -> ADP [cytosol] + Sn-Glycero-3-phosphoethanolamine [cytosol] + H+ [cytosol] + Phosphate [cytosol]. Sn-glycerol-3-phosphoethanolamine transport via ABC system (periplasm), no gene assigned.
- ATP [cytosol] + H2O [cytosol] + Glycerophosphoglycerol [periplasm] -> ADP [cytosol] + Glycerophosphoglycerol [cytosol] + H+ [cytosol] + Phosphate [cytosol]. Sn-glycerol-3-phosphoglycerol transport via ABC system (periplasm), no gene assigned.
- D-Glucose [periplasm] + H+ [periplasm] -> D-Glucose [cytosol] + H+ [cytosol]. D-glucose transport in via proton symport (periplasm), encoded by PD885_RS11410.
- D-Glucuronate [periplasm] + H+ [periplasm] <-> D-Glucuronate [cytosol] + H+ [cytosol]. D-glucuronate transport via proton symport, reversible (periplasm), no gene assigned.
- L-Glutamate [periplasm] + H+ [periplasm] <-> L-Glutamate [cytosol] + H+ [cytosol]. L-glutamate transport via proton symport, reversible (periplasm), encoded by WP_002802475.1.
- Phosphate [cytosol] + Glycerol 3-phosphate [periplasm] -> Glycerol 3-phosphate [cytosol] + Phosphate [periplasm]. Glycerol-3-phosphate : phosphate antiporter (periplasm), no gene assigned.
- Glycolate [periplasm] + H+ [periplasm] <-> Glycolate [cytosol] + H+ [cytosol]. Glycolate transport via proton symport, reversible (periplasm), encoded by WP_068509606.1.
- Glycolate [periplasm] + Sodium [periplasm] -> Glycolate [cytosol] + Sodium [cytosol]. Glycolate transport via sodium symport (periplasm), encoded by PD885_RS18750.
- Glycerol [cytosol] <-> Glycerol [periplasm]. Glycerol transport via channel (periplasm), encoded by WP_002808175.1 (can also be spontaneous).
- Glycine [periplasm] + H+ [periplasm] -> Glycine [cytosol] + H+ [cytosol]. Glycine transport in via proton symport (periplasm), encoded by cycA.
- ATP [cytosol] + Reduced glutathione [cytosol] + H2O [cytosol] -> ADP [cytosol] + H+ [cytosol] + Phosphate [cytosol] + Reduced glutathione [periplasm]. Glutathione export via ABC system (cytoplasm to periplasm), no gene assigned.
- H2O [periplasm] <-> H2O [cytosol]. H2O transport via diffusion (periplasm), spontaneous (no gene).
- H2 [periplasm] <-> H2 [cytosol]. Hydrogen transport diffusion (periplasm), spontaneous (no gene).
- H+ [periplasm] + Hexanoate (n-C6:0) [periplasm] <-> H+ [cytosol] + Hexanoate (n-C6:0) [cytosol]. Hexanoate transport via proton symport, reversible (periplasm), no gene assigned.
- H+ [periplasm] + Isocitrate [periplasm] <-> H+ [cytosol] + Isocitrate [cytosol]. ICITt kt, encoded by PD885_RS16680.
- H+ [cytosol] + Indole [cytosol] -> H+ [periplasm] + Indole [periplasm]. Indole transport via proton symport, irreversible (periplasm), encoded by PD885_RS08105 or (PD885_RS08105 and PD885_RS08100) or (PD885_RS00315 and PD885_RS16575 and PD885_RS08105) or (PD885_RS16575 and PD885_RS08105 and PD885_RS08100).
- Myo-Inositol [periplasm] + Sodium [periplasm] -> Myo-Inositol [cytosol] + Sodium [cytosol]. Na+/myo-inositol symporter (periplasm), encoded by PD885_RS11340.
- ATP [cytosol] + H2O [cytosol] + KDO(2)-lipid IV(A) [cytosol] -> ADP [cytosol] + H+ [cytosol] + Phosphate [cytosol] + KDO(2)-lipid IV(A) [periplasm]. KDO(2)-lipid IV A transport via ABC system (periplasm), encoded by msbA or PD885_RS08530.
- Lactose [cytosol] + H+ [periplasm] -> H+ [cytosol] + Lactose [periplasm]. Lactose transport via proton aniport (periplasm), encoded by WP_002814481.1.
- 2 H+ [periplasm] + L-Malate [periplasm] -> 2 H+ [cytosol] + L-Malate [cytosol]. Malate transport via proton symport (2 H) (periplasm), encoded by PD885_RS16615.
- Methanol [periplasm] <-> Methanol [cytosol]. Methanol reversible transport via diffusion (periplasm), spontaneous (no gene).
- H+ [periplasm] + S-Methyl-L-methionine [periplasm] -> H+ [cytosol] + S-Methyl-L-methionine [cytosol]. S-methylmethionine permease (periplasm), encoded by mmuP.
- 2 H+ [periplasm] + Oxaloacetate [periplasm] -> 2 H+ [cytosol] + Oxaloacetate [cytosol]. Oxaloacetate transport via proton symport 2 H  periplasm, encoded by PD885_RS16615.
- 2 H+ [periplasm] + Orotate [periplasm] -> 2 H+ [cytosol] + Orotate [cytosol]. Orotate transport via proton symport (2 H) (periplasm), encoded by PD885_RS16615.
- ATP [cytosol] + H2O [cytosol] + 1,2-didodecanoyl-sn-glycerol 3-phosphate [cytosol] -> ADP [cytosol] + H+ [cytosol] + Phosphate [cytosol] + 1,2-didodecanoyl-sn-glycerol 3-phosphate [periplasm]. Phosphatidate transport via ABC system (n-C12:0, periplasm), encoded by msbA or PD885_RS08530.
- ATP [cytosol] + H2O [cytosol] + 1,2-ditetradecanoyl-sn-glycerol 3-phosphate [cytosol] -> ADP [cytosol] + H+ [cytosol] + Phosphate [cytosol] + 1,2-ditetradecanoyl-sn-glycerol 3-phosphate [periplasm]. Phosphatidate transport via ABC system (n-C14:0, periplasm), encoded by msbA or PD885_RS08530.
- ATP [cytosol] + H2O [cytosol] + 1,2-ditetradec-7-enoyl-sn-glycerol 3-phosphate [cytosol] -> ADP [cytosol] + H+ [cytosol] + Phosphate [cytosol] + 1,2-ditetradec-7-enoyl-sn-glycerol 3-phosphate [periplasm]. Phosphatidate transport via ABC system (n-C14:1, periplasm), encoded by msbA or PD885_RS08530.
- ATP [cytosol] + H2O [cytosol] + 1,2-dihexadecanoyl-sn-glycerol 3-phosphate [cytosol] -> ADP [cytosol] + H+ [cytosol] + Phosphate [cytosol] + 1,2-dihexadecanoyl-sn-glycerol 3-phosphate [periplasm]. Phosphatidate transport via ABC system (n-C16:0, periplasm), encoded by msbA or PD885_RS08530.
- ATP [cytosol] + H2O [cytosol] + 1,2-dihexadec-9-enoyl-sn-glycerol 3-phosphate [cytosol] -> ADP [cytosol] + H+ [cytosol] + Phosphate [cytosol] + 1,2-dihexadec-9-enoyl-sn-glycerol 3-phosphate [periplasm]. Phosphatidate transport via ABC system (n-C16:1, periplasm), encoded by msbA or PD885_RS08530.
- ATP [cytosol] + H2O [cytosol] + 1,2-dioctadecanoyl-sn-glycerol 3-phosphate [cytosol] -> ADP [cytosol] + H+ [cytosol] + Phosphate [cytosol] + 1,2-dioctadecanoyl-sn-glycerol 3-phosphate [periplasm]. Phosphatidate transport via ABC system (n-C18:0, periplasm), encoded by msbA or PD885_RS08530.
- ATP [cytosol] + H2O [cytosol] + 1,2-dioctadec-11-enoyl-sn-glycerol 3-phosphate [cytosol] -> ADP [cytosol] + H+ [cytosol] + Phosphate [cytosol] + 1,2-dioctadec-11-enoyl-sn-glycerol 3-phosphate [periplasm]. Phosphatidate transport via ABC system (n-C18:1, periplasm), encoded by msbA or PD885_RS08530.
- Sodium [periplasm] + Phenylacetic acid [periplasm] <-> Sodium [cytosol] + Phenylacetic acid [cytosol]. Phenylacetic acid transport via sodium symport MSF, encoded by PD885_RS18750.
- ATP [cytosol] + H2O [cytosol] + Phosphatidylethanolamine (didodecanoyl, n-C12:0) [cytosol] -> ADP [cytosol] + H+ [cytosol] + Phosphate [cytosol] + Phosphatidylethanolamine (didodecanoyl, n-C12:0) [periplasm]. Phosphatidylethanolamine transport via ABC system (n-C12:0, periplasm), encoded by msbA or PD885_RS16745 or PD885_RS08530.
- ATP [cytosol] + H2O [cytosol] + Phosphatidylethanolamine (ditetradecanoyl, n-C14:0) [cytosol] -> ADP [cytosol] + H+ [cytosol] + Phosphate [cytosol] + Phosphatidylethanolamine (ditetradecanoyl, n-C14:0) [periplasm]. Phosphatidylethanolamine transport via ABC system (n-C14:0, periplasm), encoded by msbA or PD885_RS08530.
- ATP [cytosol] + H2O [cytosol] + Phosphatidylethanolamine (ditetradec-7-enoyl, n-C14:1) [cytosol] -> ADP [cytosol] + H+ [cytosol] + Phosphate [cytosol] + Phosphatidylethanolamine (ditetradec-7-enoyl, n-C14:1) [periplasm]. Phosphatidylethanolamine transport via ABC system (n-C14:1, periplasm), encoded by msbA or PD885_RS08530.
- ATP [cytosol] + H2O [cytosol] + Phosphatidylethanolamine (dihexadecanoyl, n-C16:0) [cytosol] -> ADP [cytosol] + H+ [cytosol] + Phosphate [cytosol] + Phosphatidylethanolamine (dihexadecanoyl, n-C16:0) [periplasm]. Phosphatidylethanolamine transport via ABC system (n-C16:0, periplasm), encoded by msbA or PD885_RS16745 or PD885_RS08530.
- ATP [cytosol] + H2O [cytosol] + Phosphatidylethanolamine (dihexadec-9enoyl, n-C16:1) [cytosol] -> ADP [cytosol] + H+ [cytosol] + Phosphate [cytosol] + Phosphatidylethanolamine (dihexadec-9enoyl, n-C16:1) [periplasm]. Phosphatidylethanolamine transport via ABC system (n-C16:1, periplasm), encoded by msbA or PD885_RS16745 or PD885_RS08530.
- ATP [cytosol] + H2O [cytosol] + Phosphatidylethanolamine (dioctadecanoyl, n-C18:0) [cytosol] -> ADP [cytosol] + H+ [cytosol] + Phosphate [cytosol] + Phosphatidylethanolamine (dioctadecanoyl, n-C18:0) [periplasm]. Phosphatidylethanolamine transport via ABC system (n-C18:0, periplasm), encoded by msbA or PD885_RS16745 or PD885_RS08530.
- ATP [cytosol] + H2O [cytosol] + Phosphatidylethanolamine (dioctadec-11-enoyl, n-C18:1) [cytosol] -> ADP [cytosol] + H+ [cytosol] + Phosphate [cytosol] + Phosphatidylethanolamine (dioctadec-11-enoyl, n-C18:1) [periplasm]. Phosphatidylethanolamine transport via ABC system (n-C18:1, periplasm), encoded by msbA or PD885_RS16745 or PD885_RS08530.
- ATP [cytosol] + H2O [cytosol] + Phosphatidylglycerol (didodecanoyl, n-C12:0) [cytosol] -> ADP [cytosol] + H+ [cytosol] + Phosphate [cytosol] + Phosphatidylglycerol (didodecanoyl, n-C12:0) [periplasm]. Phosphatidylglycerol transport via ABC system (n-C12:0, periplasm), encoded by msbA or PD885_RS08530.
- ATP [cytosol] + H2O [cytosol] + Phosphatidylglycerol (ditetradecanoyl, n-C14:0) [cytosol] -> ADP [cytosol] + H+ [cytosol] + Phosphate [cytosol] + Phosphatidylglycerol (ditetradecanoyl, n-C14:0) [periplasm]. Phosphatidylglycerol transport via ABC system (n-C14:0, periplasm), encoded by msbA or PD885_RS08530.
- ATP [cytosol] + H2O [cytosol] + Phosphatidylglycerol (ditetradec-7-enoyl, n-C14:1) [cytosol] -> ADP [cytosol] + H+ [cytosol] + Phosphate [cytosol] + Phosphatidylglycerol (ditetradec-7-enoyl, n-C14:1) [periplasm]. Phosphatidylglycerol transport via ABC system (n-C14:1, periplasm), encoded by msbA or PD885_RS08530.
- ATP [cytosol] + H2O [cytosol] + Phosphatidylglycerol (dihexadecanoyl, n-C16:0) [cytosol] -> ADP [cytosol] + H+ [cytosol] + Phosphate [cytosol] + Phosphatidylglycerol (dihexadecanoyl, n-C16:0) [periplasm]. Phosphatidylglycerol transport via ABC system (n-C16:0, periplasm), encoded by msbA or PD885_RS08530.
- ATP [cytosol] + H2O [cytosol] + Phosphatidylglycerol (dihexadec-9-enoyl, n-C16:1) [cytosol] -> ADP [cytosol] + H+ [cytosol] + Phosphate [cytosol] + Phosphatidylglycerol (dihexadec-9-enoyl, n-C16:1) [periplasm]. Phosphatidylglycerol transport via ABC system (n-C16:1, periplasm), encoded by msbA or PD885_RS08530.
- ATP [cytosol] + H2O [cytosol] + Phosphatidylglycerol (dioctadecanoyl, n-C18:0) [cytosol] -> ADP [cytosol] + H+ [cytosol] + Phosphate [cytosol] + Phosphatidylglycerol (dioctadecanoyl, n-C18:0) [periplasm]. Phosphatidylglycerol transport via ABC system (n-C18:0, periplasm), encoded by msbA or PD885_RS08530.
- ATP [cytosol] + H2O [cytosol] + Phosphatidylglycerol (dioctadec-11-enoyl, n-C18:1) [cytosol] -> ADP [cytosol] + H+ [cytosol] + Phosphate [cytosol] + Phosphatidylglycerol (dioctadec-11-enoyl, n-C18:1) [periplasm]. Phosphatidylglycerol transport via ABC system (n-C18:1, periplasm), encoded by msbA or PD885_RS08530.
- ATP [cytosol] + H2O [cytosol] + Phosphatidylglycerophosphate (didodecanoyl, n-C12:0) [cytosol] -> ADP [cytosol] + H+ [cytosol] + Phosphate [cytosol] + Phosphatidylglycerophosphate (didodecanoyl, n-C12:0) [periplasm]. Phosphatidylglycerophosphate transport via ABC system (n-C12:0, periplasm), encoded by msbA or PD885_RS16745 or PD885_RS08530.
- ATP [cytosol] + H2O [cytosol] + Phosphatidylglycerophosphate (ditetradecanoyl, n-C14:0) [cytosol] -> ADP [cytosol] + H+ [cytosol] + Phosphate [cytosol] + Phosphatidylglycerophosphate (ditetradecanoyl, n-C14:0) [periplasm]. Phosphatidylglycerophosphate transport via ABC system (n-C14:0, periplasm), encoded by msbA or PD885_RS08530.
- ATP [cytosol] + H2O [cytosol] + Phosphatidylglycerophosphate (ditetradec-7-enoyl, n-C14:1) [cytosol] -> ADP [cytosol] + H+ [cytosol] + Phosphate [cytosol] + Phosphatidylglycerophosphate (ditetradec-7-enoyl, n-C14:1) [periplasm]. Phosphatidylglycerophosphate transport via ABC system (n-C14:1, periplasm), encoded by msbA or PD885_RS08530.
- ATP [cytosol] + H2O [cytosol] + Phosphatidylglycerophosphate (dihexadecanoyl, n-C16:0) [cytosol] -> ADP [cytosol] + H+ [cytosol] + Phosphate [cytosol] + Phosphatidylglycerophosphate (dihexadecanoyl, n-C16:0) [periplasm]. Phosphatidylglycerophosphate transport via ABC system (n-C16:0, periplasm), encoded by msbA or PD885_RS16745 or PD885_RS08530.
- ATP [cytosol] + H2O [cytosol] + Phosphatidylglycerophosphate (dihexadec-9-enoyl, n-C16:1) [cytosol] -> ADP [cytosol] + H+ [cytosol] + Phosphate [cytosol] + Phosphatidylglycerophosphate (dihexadec-9-enoyl, n-C16:1) [periplasm]. Phosphatidylglycerophosphate transport via ABC system (n-C16:1, periplasm), encoded by msbA or PD885_RS16745 or PD885_RS08530.
- ATP [cytosol] + H2O [cytosol] + Phosphatidylglycerophosphate (dioctadecanoyl, n-C18:0) [cytosol] -> ADP [cytosol] + H+ [cytosol] + Phosphate [cytosol] + Phosphatidylglycerophosphate (dioctadecanoyl, n-C18:0) [periplasm]. Phosphatidylglycerophosphate transport via ABC system (n-C18:0, periplasm), encoded by msbA or PD885_RS16745 or PD885_RS08530.
- ATP [cytosol] + H2O [cytosol] + Phosphatidylglycerophosphate (dioctadec-11-enoyl, n-C18:1) [cytosol] -> ADP [cytosol] + H+ [cytosol] + Phosphate [cytosol] + Phosphatidylglycerophosphate (dioctadec-11-enoyl, n-C18:1) [periplasm]. Phosphatidylglycerophosphate transport via ABC system (n-C18:1, periplasm), encoded by msbA or PD885_RS16745 or PD885_RS08530.
- Sodium [periplasm] + Propionate (n-C3:0) [periplasm] -> Sodium [cytosol] + Propionate (n-C3:0) [cytosol]. Na+/Propionate symporter (periplasm), no gene assigned.
- ATP [cytosol] + H2O [cytosol] + Putrescine [periplasm] -> ADP [cytosol] + H+ [cytosol] + Phosphate [cytosol] + Putrescine [cytosol]. Putrescine transport via ABC system (periplasm) (EC 3.6.3.31), encoded by PD885_RS08080 and PD885_RS08075 and PD885_RS08070 and PD885_RS08050.
- H+ [periplasm] + Putrescine [periplasm] -> H+ [cytosol] + Putrescine [cytosol]. Putrescine transport in via proton symport, encoded by PD885_RS04940.
- ATP [cytosol] + H2O [cytosol] + Salmochelin-S4 [cytosol] -> ADP [cytosol] + H+ [cytosol] + Phosphate [cytosol] + Salmochelin-S4 [periplasm]. Salmochelin S4 transport via ABC system periplasm, encoded by WP_002814210.1.
- ATP [cytosol] + H2O [cytosol] + Sulfite [periplasm] -> ADP [cytosol] + H+ [cytosol] + Phosphate [cytosol] + Sulfite [cytosol]. Sulfite transport via ABC system (periplasm), encoded by cysT and cysW and PD885_RS17590 and PD885_RS17605.
- D-tartrate [periplasm] <-> D-tartrate [cytosol]. D Tartrate facilitated transport periplasm, no gene assigned.
- H+ [periplasm] + 4-Hydroxybenzoate [periplasm] <-> 4-Hydroxybenzoate [cytosol] + H+ [cytosol]. UHBZ1t LPAREN pp RPAREN, encoded by PD885_RS09200.
- L-Arabinose [periplasm] + H+ [periplasm] <-> L-Arabinose [cytosol] + H+ [cytosol]. L-arabinose transport via proton symport (periplasm), no gene assigned.
- L-Arabinose [cytosol] + H+ [periplasm] -> H+ [cytosol] + L-Arabinose [periplasm]. L-arabinose transport via proton antiport (periplasm), encoded by WP_002814481.1.
- H+ [periplasm] + D Arabinose [periplasm] -> H+ [cytosol] + D Arabinose [cytosol]. D-arabinose transport via proton symport (periplasm), encoded by PD885_RS15545.
- H+ [periplasm] + D Arabinose [cytosol] -> H+ [cytosol] + D Arabinose [periplasm]. D-arabinose transport via proton antiport (periplasm), encoded by PD885_RS07000.
- H+ [periplasm] + Melibiose [periplasm] -> H+ [cytosol] + Melibiose [cytosol]. Melibiose transport in via symport (periplasm), no gene assigned.
- Melibiose [cytosol] + H+ [periplasm] -> H+ [cytosol] + Melibiose [periplasm]. Melibiose transport in via antiport (periplasm), encoded by WP_002814481.1.
- 2 H+ [periplasm] + Succinate [periplasm] -> 2 H+ [cytosol] + Succinate [cytosol]. Succinate transport via proton symport (2 H) (periplasm), encoded by PD885_RS16615.
- Succinate [cytosol] + H+ [periplasm] -> H+ [cytosol] + Succinate [periplasm]. Succinate transport out via proton antiport (periplasm), no gene assigned.

Subsystem: Transport, Inner Membrane